Ethanolamine degradation in Vibrio aquimaris

Class: Amine and polyamine degradation. Proteins placed by automatic annotation (unreviewed entries).

Member: ethanolamine ammonia-lyase (EC 4.3.1.7). Genes: eutC (FIV01_16775, A0A5P9CP80), eutB (FIV01_16770, A0A5P9CPB2)
  ethanolamine = acetaldehyde + NH4(+) [RHEA:15313]
